Predicted complex ALPK1-CD1B-ITPRIP
Organism: Homo sapiens
Complex Portal accession: CPX-23304

Components:
CD1B (T-cell surface glycoprotein CD1b, UniProt P29016)
ITPRIP (Inositol 1,4,5-trisphosphate receptor-interacting protein, UniProt Q8IWB1)
ALPK1 (Alpha-protein kinase 1, UniProt Q96QP1)

hu.MAP: huMAP3_02099.1
Evidence: machine learning method evidence used in automatic assertion (ECO:0008004)